Organism: Macaca mulatta

Ligands in cell-cell communication lists:
1. C1QTNF8: listed by ConnectomeDB2025; inferred from the human pair; PMID 24014093
2. INSL3: listed by ConnectomeDB2025; inferred from the human pair; PMID 16411781
3. RLN2: listed by ConnectomeDB2025; inferred from the human pair; PMID 16411781, 11809971, 12506116, 15649866
4. RLN3: listed by ConnectomeDB2025; inferred from the human pair; PMID 12506116, 16411781

Receptor: RXFP1